Amino Acid Metabolism in Deinococcus wulumuqiensis R13
Subsystem of EMBL GEMs Deinococcus wulumuqiensis R13, a genome-scale metabolic model of Deinococcus wulumuqiensis R13. It holds 6 reactions and 6 genes.
The model file names no subsystems; reactions are grouped by the subsystem or pathway that their identifiers have in BiGG, VMH, KEGG or MetaCyc, so a group may be only a fragment of its pathway.

1. L-alanine dehydrogenase, EC 1.4.1.1
   L-Alanine + H2O + NAD+ → H+ + NADH + Ammonium + Pyruvate  (cytosol)
   Genes: WP_017869637.1

2. Carboxyspermidine dehydrogenase, EC 1.5.1.43
   L-Aspartate 4-semialdehyde + H+ + NADPH + Putrescine → H2O + NADP+ + Carboxyspermidine  (cytosol)
   Genes: WP_017869895.1

3. Carboxynorspermidine decarboxylase, EC 4.1.1.96
   H+ + Carboxyspermidine → CO2 + Spermidine  (cytosol)
   Genes: WP_051056484.1

4. Ornithine transacetylase, EC 2.3.1.35
   N2-Acetyl-L-ornithine + L-Glutamate ⇌ N-Acetyl-L-glutamate + Ornithine  (cytosol)
   Genes: WP_017869369.1 or WP_017871769.1

5. Phenylacetate-CoA ligase (hydroxyphenylacetate), EC 6.2.1.-
   ATP + CoA + 4-Hydroxyphenylacetate → AMP + Diphosphate + 4 Hydroxyphenylacetyl CoA C29H42N7O18P3S  (cytosol)
   Genes: WP_017869477.1

6. Phenylacetate-CoA ligase (indoleacetate)
   ATP + CoA + Indole 3 acetate → AMP + Diphosphate + S-2-(indol-3-yl)acetyl-CoA  (cytosol)
   Genes: WP_017869477.1